Organism: Phorcysia thermohydrogeniphila. Proteins placed by automatic annotation (unreviewed entries).

Sub-pathway: CoA from (R)-pantothenate
Step 1 of 5: pantothenate kinase (EC 2.7.1.33). Genes: coaX (CLV27_1453, A0A4R1GCH6)
  (R)-pantothenate + ATP = (R)-4'-phosphopantothenate + ADP + H(+) [RHEA:16373]
Step 3 of 5: phosphopantothenoylcysteine decarboxylase (EC 4.1.1.36); phosphopantothenate--cysteine ligase (CTP) (EC 6.3.2.5). Genes: coaBC (CLV27_0714, A0A4R1GAQ4)
  N-[(R)-4-phosphopantothenoyl]-L-cysteine + H(+) = (R)-4'-phosphopantetheine + CO2 [RHEA:16793]
  (R)-4'-phosphopantothenate + L-cysteine + CTP = N-[(R)-4-phosphopantothenoyl]-L-cysteine + CMP + diphosphate + H(+) [RHEA:19397]
Step 4 of 5: pantetheine-phosphate adenylyltransferase (EC 2.7.7.3). Genes: coaD (CLV27_0419, A0A4V2PDV2)
  (R)-4'-phosphopantetheine + ATP + H(+) = 3'-dephospho-CoA + diphosphate [RHEA:19801]
Step 5 of 5: dephospho-CoA kinase (EC 2.7.1.24). Genes: coaE (CLV27_0471, A0A4R1GIC3)
  3'-dephospho-CoA + ATP = ADP + CoA + H(+) [RHEA:18245]

Pathway: coenzyme A biosynthesis (cofactor biosynthesis) in Phorcysia thermohydrogeniphila.
